Organism: Glycomyces artemisiae. Proteins placed by automatic annotation (unreviewed entries).

Sub-pathway: (S)-malate from fumarate
Step 1 of 1: fumarate hydratase (EC 4.2.1.2). Genes: fumC (B0I28_11821, A0A2T0U6F7)
  (S)-malate = fumarate + H2O [RHEA:12460]

Sub-pathway: isocitrate from oxaloacetate
Step 1 of 2: citrate synthase (unknown stereospecificity) (EC 2.3.3.16); citrate (Si)-synthase (EC 2.3.3.1). Genes: B0I28_102193 (A0A2T0URU6), B0I28_101759 (A0A2T0UWW3)
  oxaloacetate + acetyl-CoA + H2O = citrate + CoA + H(+) [RHEA:16845]
Step 2 of 2: aconitate hydratase (EC 4.2.1.3). Genes: B0I28_101701 (A0A2T0UWS7)
  citrate = D-threo-isocitrate [RHEA:10336]

Sub-pathway: succinyl-CoA from 2-oxoglutarate (dehydrogenase route)
Step 1 of 1: dihydrolipoyllysine-residue succinyltransferase (EC 2.3.1.61); oxoglutarate dehydrogenase (succinyl-transferring) (EC 1.2.4.2). Genes: B0I28_101192 (A0A2T0UVJ0)
  N(6)-[(R)-dihydrolipoyl]-L-lysyl-[protein] + succinyl-CoA = N(6)-[(R)-S(8)-succinyldihydrolipoyl]-L-lysyl-[protein] + CoA [RHEA:15213]
  N(6)-[(R)-lipoyl]-L-lysyl-[protein] + 2-oxoglutarate + H(+) = N(6)-[(R)-S(8)-succinyldihydrolipoyl]-L-lysyl-[protein] + CO2 [RHEA:12188]

Sub-pathway: succinate from succinyl-CoA (ligase route)
Step 1 of 1: succinate--CoA ligase (ADP-forming) (EC 6.2.1.5); succinate--CoA ligase (GDP-forming) (EC 6.2.1.4). Genes: sucD (B0I28_102660, A0A2T0USY2), sucC (B0I28_102661, A0A2T0USY9)
  succinate + ATP + CoA = succinyl-CoA + ADP + phosphate [RHEA:17661]
  GTP + succinate + CoA = succinyl-CoA + GDP + phosphate [RHEA:22120]

Not placed at a step:
Other members. Genes: B0I28_10274 (A0A2T0URB5)

Pathway: tricarboxylic acid cycle (carbohydrate metabolism) in Glycomyces artemisiae.
